# Cell cycle organisation > mitosis and meiosis > sister chromatid separation > cohesin regulator complex

Organism: Utricularia gibba
Source: MapMan bin assignment (PLAZA 5.0)

Cell cycle organisation > mitosis and meiosis > sister chromatid separation > cohesin regulator complex > component SMC1/TTN8 (1):
unitig_37.g12599

Cell cycle organisation > mitosis and meiosis > sister chromatid separation > cohesin regulator complex > component SMC3/TTN7 (1):
unitig_27.g25129

Cell cycle organisation > mitosis and meiosis > sister chromatid separation > cohesin regulator complex > mitotic-specific Kleisin-type component SCC1 (2):
- unitig_0.g376
- unitig_8.g3409

Cell cycle organisation > mitosis and meiosis > sister chromatid separation > cohesin regulator complex > meiotic-specific Kleisin-type component SYN1 (1):
- unitig_46.g18609

Cell cycle organisation > mitosis and meiosis > sister chromatid separation > cohesin regulator complex > component SCC3 (1):
unitig_22.g5252

Identifier: 13.3.4.1
Parent bin: Cell cycle organisation > mitosis and meiosis > sister chromatid separation
Child terms with annotated genes: Cell cycle organisation > mitosis and meiosis > sister chromatid separation > cohesin regulator complex > component SMC1/TTN8 (1); Cell cycle organisation > mitosis and meiosis > sister chromatid separation > cohesin regulator complex > component SMC3/TTN7 (1); Cell cycle organisation > mitosis and meiosis > sister chromatid separation > cohesin regulator complex > mitotic-specific Kleisin-type component SCC1 (2); Cell cycle organisation > mitosis and meiosis > sister chromatid separation > cohesin regulator complex > meiotic-specific Kleisin-type component SYN1 (1); Cell cycle organisation > mitosis and meiosis > sister chromatid separation > cohesin regulator complex > component SCC3 (1)
